Organism: Punica granatum
Source: MapMan bin assignment (PLAZA 5.0)

Genes assigned to this bin (6):
PGR031G3233, PGR042G3965, PGR083G2581, PGR102G2376, PGR119G1423, PGR142G0214

MapMan bin: Cell cycle organisation > cell cycle control > cyclin-dependent regulation > cyclin activities > cyclin (CYCB)
Identifier: 13.1.1.1.2
Parent bin: Cell cycle organisation > cell cycle control > cyclin-dependent regulation > cyclin activities
